Organism: Xenopus tropicalis

Ligands in cell-cell communication lists:
1. cdh6: listed by ConnectomeDB2025; inferred from the human pair; PMID 29742438

Receptor: cdh9